Organism: Klebsiella aerogenes KCTC 2190, genome GCF_000215745.1 (Gammaproteobacteria); 3 of 5 orthologous groups of one pathway present.

- DeoD, Purine-nucleoside phosphorylase (COG0813; EC 2.4.2.1): EAE_RS10815 (WP_002887789.1, 239 aa)
- Apt, Adenine/guanine phosphoribosyltransferases (COG0503; EC 2.4.2.7): EAE_RS12185 (WP_002889733.1, 152 aa), EAE_RS13200 (WP_015367908.1, 183 aa)
- HptA, Hypoxanthine-guanine phosphoribosyltransferase (COG0634; EC 2.4.2.8): EAE_RS11670 (WP_015368206.1, 178 aa)
Not found in this genome: XapA (COG0005), Hpt1 (COG2236)

Pathway or system: Purine salvage.
